A KEGG organism pathway
Organism: Paracoccus aerodenitrificans (Prokaryotes > Bacteria > Alphaproteobacteria > Paracoccus)
Projected from a reference pathway through KEGG orthologs, so not all of it need apply to this organism.

## Reactions
- 2-Oxo-2,3-dihydrofuran-5-acetate => 3-Oxoadipate. 2-Oxo-2,3-dihydrofuran-5-acetate + H2O <=> 3-Oxoadipate (R02991, EC 3.1.1.24). Catalysed by 3-oxoadipate enol-lactonase: pcaD (PAE61_01715).
- Cyclohexane-1-carboxylate => trans-4-Hydroxycyclohexanecarboxylate. Cyclohexane-1-carboxylate + 2 Reduced ferredoxin + Oxygen + 2 H+ <=> trans-4-Hydroxycyclohexanecarboxylate + 2 Oxidized ferredoxin + H2O (R13327, EC 1.14.15.40). Catalysed by 3-phenylpropionate/trans-cinnamate dioxygenase ferredoxin reductase component: PAE61_02385, PAE61_14595; ferredoxin, 2Fe-2S: PAE61_07385, PAE61_14610.
- Benzene-1,2,4-triol => 3-Hydroxy-cis,cis-muconate. Benzene-1,2,4-triol + Oxygen <=> 3-Hydroxy-cis,cis-muconate (R04061, EC 1.13.11.37). Catalysed by hydroxyquinol 1,2-dioxygenase: PAE61_14375.
- 3-Oxoadipyl-CoA => Succinyl-CoA + Acetyl-CoA. Succinyl-CoA + Acetyl-CoA <=> CoA + 3-Oxoadipyl-CoA (R00829, EC 2.3.1.16). Catalysed by acetyl-CoA acyltransferase: PAE61_04430, PAE61_10155.
- 3-Oxoadipate => Succinyl-CoA. 3-Oxoadipate + Acetyl-CoA <=> Acetoacetate + Succinyl-CoA (R13360, EC 2.3.1.318). Catalysed by 3-oxoadipate:acetyl-CoA acetyltransferase: PAE61_01735.
- 3,4-Dihydroxybenzoate => 3-Carboxy-cis,cis-muconate. 3,4-Dihydroxybenzoate + Oxygen <=> 3-Carboxy-cis,cis-muconate (R01631, EC 1.13.11.3). Catalysed by protocatechuate 3,4-dioxygenase, alpha subunit: PAE61_01730; protocatechuate 3,4-dioxygenase, beta subunit: pcaH (PAE61_01725).
- 3-Carboxy-cis,cis-muconate => 2-Carboxy-2,5-dihydro-5-oxofuran-2-acetate. 2-Carboxy-2,5-dihydro-5-oxofuran-2-acetate <=> 3-Carboxy-cis,cis-muconate (R03307, EC 5.5.1.2). Catalysed by 3-carboxy-cis,cis-muconate cycloisomerase: PAE61_01740.
- 2-Carboxy-2,5-dihydro-5-oxofuran-2-acetate <=> 2-Oxo-2,3-dihydrofuran-5-acetate. 2-Carboxy-2,5-dihydro-5-oxofuran-2-acetate <=> 2-Oxo-2,3-dihydrofuran-5-acetate + CO2 (R03470, EC 4.1.1.44). Catalysed by 4-carboxymuconolactone decarboxylase: pcaC (PAE61_01720), PAE61_05300, PAE61_08805, PAE61_12525.
- 4-Hydroxybenzoate <=> 3,4-Dihydroxybenzoate. 4-Hydroxybenzoate + Oxygen + NADPH + H+ <=> 3,4-Dihydroxybenzoate + NADP+ + H2O (R01298, EC 1.14.13.2). Catalysed by p-hydroxybenzoate 3-monooxygenase: pobA (PAE61_01710).
- Pimeloyl-CoA => 6-Carboxyhex-2-enoyl-CoA. Pimeloyl-CoA + NAD+ <=> 6-Carboxyhex-2-enoyl-CoA + NADH + H+ (R05311, EC 1.3.1.62). Catalysed by pimeloyl-CoA dehydrogenase large subunit: PAE61_04425.
- 3-Hydroxypimeloyl-CoA => 3-Oxopimeloyl-CoA. 3-Hydroxypimeloyl-CoA + NAD+ <=> 3-Oxopimeloyl-CoA + NADH + H+ (R05305, EC 1.1.1.35). Catalysed by 3-hydroxyacyl-CoA dehydrogenase / enoyl-CoA hydratase / 3-hydroxybutyryl-CoA epimerase: PAE61_06650; 3-hydroxyacyl-CoA dehydrogenase: PAE61_04435.
- 3-Oxopimeloyl-CoA => Glutaryl-CoA. 3-Oxopimeloyl-CoA + CoA <=> Glutaryl-CoA + Acetyl-CoA (R05586, EC 2.3.1.16). Catalysed by acetyl-CoA acyltransferase: PAE61_04430, PAE61_10155.
- Glutaryl-CoA => Crotonoyl-CoA. Glutaryl-CoA + Electron-transferring flavoprotein <=> Crotonoyl-CoA + Reduced electron-transferring flavoprotein + CO2 (R02488, EC 1.3.8.6). Catalysed by glutaryl-CoA dehydrogenase: PAE61_04015, PAE61_04395.
- Crotonoyl-CoA => (S)-3-Hydroxybutanoyl-CoA. (S)-3-Hydroxybutanoyl-CoA <=> Crotonoyl-CoA + H2O (R03026, EC 4.2.1.17). Catalysed by 3-hydroxyacyl-CoA dehydrogenase / enoyl-CoA hydratase / 3-hydroxybutyryl-CoA epimerase: PAE61_06650.
- (S)-3-Hydroxybutanoyl-CoA => Acetoacetyl-CoA. (S)-3-Hydroxybutanoyl-CoA + NADP+ <=> Acetoacetyl-CoA + NADPH + H+ (R01976, EC 1.1.1.157). Catalysed by 3-hydroxybutyryl-CoA dehydrogenase: PAE61_06265, PAE61_13675.
- Acetoacetyl-CoA => Acetyl-CoA. 2 Acetyl-CoA <=> CoA + Acetoacetyl-CoA (R00238, EC 2.3.1.16, 2.3.1.9). Catalysed by acetyl-CoA C-acetyltransferase: PAE61_04430, PAE61_10155, PAE61_02595, PAE61_06375, PAE61_06655, PAE61_16655.
- 3-Hydroxybenzoate => 2,5-Dihydroxybenzoate. 3-Hydroxybenzoate + Oxygen + NADH + H+ <=> 2,5-Dihydroxybenzoate + NAD+ + H2O (R02589, EC 1.14.13.24). Catalysed by 3-hydroxybenzoate 6-monooxygenase: PAE61_01700.

## Compounds on the reference map, across all species
Pyruvate; Acetyl-CoA; Oxaloacetate; Acetaldehyde; Catechol; Succinyl-CoA; Phenol; 4-Hydroxybenzoate; Benzoate; 2,3-Dihydroxybenzoate; 3,4-Dihydroxybenzoate; Acetoacetyl-CoA; Benzoyl-CoA; Glutaryl-CoA; Hydroquinone; 3-Hydroxybenzoate; 2-Hydroxy-2,4-pentadienoate; 2,5-Dihydroxybenzoate; 2-Hydroxymuconate semialdehyde; 3-Oxoadipate; Crotonoyl-CoA; Pimeloyl-CoA; (S)-3-Hydroxybutanoyl-CoA; 3-Carboxy-cis,cis-muconate; 2-Carboxy-2,5-dihydro-5-oxofuran-2-acetate; Benzene; Resorcinol; 2-Maleylacetate; 3-Oxoadipyl-CoA; Glutaconyl-1-CoA; cis,cis-Muconate; 2-Hydroxymuconate; 4-Methoxybenzoate; Benzene-1,2,4-triol; 4-Hydroxybenzoyl-CoA; gamma-Oxalocrotonate; 2-Oxo-2,3-dihydrofuran-5-acetate; 4-Hydroxy-2-oxopentanoate; 2-Pyrone-4,6-dicarboxylate; 3-Hydroxy-cis,cis-muconate; 4-Oxocyclohexanecarboxylate; cis-1,2-Dihydrobenzene-1,2-diol; 4-Carboxy-4-hydroxy-2-oxoadipate; (1E,3E)-4-Hydroxybuta-1,3-diene-1,2,4-tricarboxylate; trans-4-Hydroxycyclohexanecarboxylate; (1E)-4-Oxobut-1-ene-1,2,4-tricarboxylate; 3-Carboxy-2-hydroxymuconate semialdehyde; 4-Carboxy-2-hydroxymuconate semialdehyde; 3-Carboxy-2,5-dihydro-5-oxofuran-2-acetate; 2-Hydroxy-2-hydropyrone-4,6-dicarboxylate; Parapyruvate; 4-Methylene-2-oxoglutarate; (1R,6S)-1,6-Dihydroxycyclohexa-2,4-diene-1-carboxylate; Cyclohexa-1,5-diene-1-carbonyl-CoA; 2-Aminobenzenesulfonate; 3-Sulfocatechol; 3-Hydroxypimeloyl-CoA; 3-Oxopimeloyl-CoA; 6-Carboxyhex-2-enoyl-CoA; 6-Hydroxycyclohex-1-ene-1-carbonyl-CoA; Cyclohexa-2,5-diene-1-carbonyl-CoA; Cyclohexa-1,4-diene-1-carbonyl-CoA; Cyclohex-1-ene-1-carbonyl-CoA; 2-Hydroxycyclohexane-1-carbonyl-CoA; 2-Oxocyclohexane-1-carbonyl-CoA; 6-Oxocyclohex-1-ene-1-carbonyl-CoA; Cyclohexane-1-carboxylate; Cyclohexane-1-carbonyl-CoA; 5-Carboxy-2-pentenoyl-CoA; (S)-5-Oxo-2,5-dihydrofuran-2-acetate; 3,4-Didehydroadipyl-CoA; 3,4-Didehydroadipyl-CoA semialdehyde; 2,3-Epoxy-2,3-dihydrobenzoyl-CoA; 2,6-Dihydroxybenzoate; cis-4-Hydroxycyclohexane-1-carboxylate; 4-Oxocyclohex-2-ene-1-carboxylate; 4-Oxocyclohex-2,5-dienecarboxylate

The pathway described above: Benzoate degradation - Paracoccus aerodenitrificans
KEGG pathway paez00362
Class: Metabolism > Xenobiotics biodegradation and metabolism

## Related pathways
- Glycolysis / Gluconeogenesis; Citrate cycle (TCA cycle); Tyrosine metabolism; Phenylalanine metabolism; Chlorocyclohexane and chlorobenzene degradation; Folate biosynthesis
